MapMan bin: Protein homeostasis > ubiquitin-proteasome system > ubiquitin-fold protein conjugation > Cullin-based ubiquitylation complexes > SKP1-CUL1-FBX (SCF) E3 ubiquitin ligase complexes > UBQ-E2-recruiting component RBX1
Species: Magnolia biondii
Database: MapMan bin assignment (PLAZA 5.0)
Identifier: 19.2.2.8.1.3
Parent bin: Protein homeostasis > ubiquitin-proteasome system > ubiquitin-fold protein conjugation > Cullin-based ubiquitylation complexes > SKP1-CUL1-FBX (SCF) E3 ubiquitin ligase complexes

Genes assigned to this bin (1):
- MBI13_g35416_MAGBIO
